Inorganic Ion Transport and Metabolism in Phocea massiliensis Marseille P2769
Subsystem of EMBL GEMs Phocea massiliensis Marseille P2769, a genome-scale metabolic model of Phocea massiliensis Marseille P2769. It holds 21 reactions and 13 genes.
The model file names no subsystems; reactions are grouped by the subsystem or pathway that their identifiers have in BiGG, VMH, KEGG or MetaCyc, so a group may be only a fragment of its pathway.

1. Potassium transport in via proton symport (periplasm) (Kt2pp)
   H+ [periplasm] + Potassium [periplasm] -> H+ [cytosol] + Potassium [cytosol]
   Genes: WP_054332495.1

2. Magnesium (Mg+2) transport in/out via proton antiport (periplasm) (MG2t3_2pp)
   2 H+ [cytosol] + Magnesium [periplasm] <-> Magnesium [cytosol] + 2 H+ [periplasm]

3. Magnesium (Mg+2) ABC transporter (ubtake, periplasm) (MG2uabcpp), EC 3.6.3.2
   ATP [cytosol] + H2O [cytosol] + Magnesium [periplasm] -> ADP [cytosol] + H+ [cytosol] + Magnesium [cytosol] + Phosphate [cytosol]
   Genes: WP_054332227.1 or WP_083386457.1 or WP_083386505.1

4. Ammonia reversible transport (periplasm) (NH4tpp)
   Ammonium [periplasm] <-> Ammonium [cytosol]
   Genes: none (spontaneous)

5. Phosphate reversible transport via symport (periplasm) (PIt2rpp)
   H+ [periplasm] + Phosphate [periplasm] <-> H+ [cytosol] + Phosphate [cytosol]
   Genes: WP_054332243.1

6. Cadmium (Cd+2) ABC transporter (periplasm) (CD2abcpp), EC 3.6.3.46
   ATP [cytosol] + Cadmium [cytosol] + H2O [cytosol] -> ADP [cytosol] + H+ [cytosol] + Phosphate [cytosol] + Cadmium [periplasm]
   Genes: WP_071427228.1

7. Cadmium (+2) transport in via permease (no H+) (CD2tpp)
   Cadmium [periplasm] -> Cadmium [cytosol]
   Genes: WP_071427242.1 or WP_083386490.1

8. Cadmium (Cd+2) transport out via proton antiport (periplasm) (CD2t3pp)
   Cadmium [cytosol] + H+ [periplasm] -> H+ [cytosol] + Cadmium [periplasm]
   Genes: WP_054332155.1

9. Cobalt (Co+2) ABC transporter (periplasm) (COBALT2abcpp)
   ATP [cytosol] + Co2+ [cytosol] + H2O [cytosol] -> ADP [cytosol] + H+ [cytosol] + Phosphate [cytosol] + Co2+ [periplasm]
   Genes: WP_071427228.1

10. Cobalt transport in via permease (no H+) (COBALT2tpp)
   Co2+ [periplasm] -> Co2+ [cytosol]
   Genes: WP_071427242.1 or WP_083386490.1

11. Cobalt (Co+2) transport out via proton antiport (periplasm) (COBALT2t3pp)
   Co2+ [cytosol] + H+ [periplasm] -> H+ [cytosol] + Co2+ [periplasm]
   Genes: WP_054332155.1

12. Copper (Cu+2) ABC transporter (periplasm) (CU2abcpp), EC 3.6.3.4
   ATP [cytosol] + Cu2+ [cytosol] + H2O [cytosol] -> ADP [cytosol] + H+ [cytosol] + Phosphate [cytosol] + Cu2+ [periplasm]
   Genes: WP_071427228.1

13. Copper transport in via permease (no H+) (CU2tpp)
   Cu2+ [periplasm] -> Cu2+ [cytosol]
   Genes: WP_071427242.1 or WP_083386490.1

14. Iron (II) transport via ABC system (periplasm) (FE2abcpp)
   ATP [cytosol] + H2O [cytosol] + Fe2+ [periplasm] -> ADP [cytosol] + Fe2+ [cytosol] + H+ [cytosol] + Phosphate [cytosol]
   Genes: WP_054330692.1 or WP_054331065.1 or WP_071427255.1

15. Iron (Fe+2) transport out via proton antiport (periplasm) (FE2t3pp)
   Fe2+ [cytosol] + H+ [periplasm] -> H+ [cytosol] + Fe2+ [periplasm]
   Genes: WP_054332155.1

16. Iron (+2) transport in via permease (no H+) (FE2tpp)
   Fe2+ [periplasm] -> Fe2+ [cytosol]
   Genes: WP_071427242.1 or WP_083386490.1

17. Manganese (Mn+2) transport out via proton antiport (periplasm) (MN2t3pp)
   Mn2+ [cytosol] + H+ [periplasm] -> H+ [cytosol] + Mn2+ [periplasm]
   Genes: WP_054332155.1

18. Manganese transport in via permease (no H+) (MN2tpp)
   Mn2+ [periplasm] -> Mn2+ [cytosol]
   Genes: WP_071427242.1 or WP_083386490.1

19. Zinc (Zn+2) ABC transporter, efflux (periplasm) (ZN2abcpp), EC 3.6.3.5
   ATP [cytosol] + H2O [cytosol] + Zinc [cytosol] -> ADP [cytosol] + H+ [cytosol] + Phosphate [cytosol] + Zinc [periplasm]
   Genes: WP_071427228.1 or WP_071427229.1

20. Zinc transport in via permease (no H+) (ZN2tpp)
   Zinc [periplasm] -> Zinc [cytosol]
   Genes: WP_071427242.1 or WP_083386490.1

21. Zinc (Zn+2) transport out via proton antiport (periplasm) (ZN2t3pp)
   Zinc [cytosol] + H+ [periplasm] -> H+ [cytosol] + Zinc [periplasm]
   Genes: WP_054332155.1

Genes: WP_071427228.1, WP_054332155.1, WP_071427242.1, WP_083386490.1, WP_054330692.1, WP_054331065.1, WP_071427255.1, WP_054332495.1, WP_054332227.1, WP_083386457.1, WP_083386505.1, WP_054332243.1, WP_071427229.1